# Phenylalanine metabolism - Nanchangia anserum
KEGG pathway wik00360
Organism: Nanchangia anserum (Prokaryotes > Bacteria > Actinomycetota > Nanchangia)
The steps and any description are KEGG's general ones. This genome's genes are matched to them by orthology.
Class: Metabolism > Amino acid metabolism

## Reactions
* trans-Cinnamate => cis-3-(3-Carboxyethenyl)-3,5-cyclohexadiene-1,2-diol. trans-Cinnamate + Oxygen + NADH + H+ <=> cis-3-(3-Carboxyethenyl)-3,5-cyclohexadiene-1,2-diol + NAD+ (R06783, EC 1.14.12.19). Catalysed by 3-phenylpropionate/trans-cinnamate dioxygenase ferredoxin component: H8R18_03595.
* Phenylpropanoate => cis-3-(Carboxy-ethyl)-3,5-cyclo-hexadiene-1,2-diol. Phenylpropanoate + Oxygen + NADH + H+ <=> cis-3-(Carboxy-ethyl)-3,5-cyclo-hexadiene-1,2-diol + NAD+ (R06782, EC 1.14.12.19). Catalysed by 3-phenylpropionate/trans-cinnamate dioxygenase ferredoxin component: H8R18_03595.
* Phenylpyruvate <=> L-Phenylalanine. L-Phenylalanine + 2-Oxoglutarate <=> Phenylpyruvate + L-Glutamate (R00694, EC 2.6.1.1, 2.6.1.9). Catalysed by aspartate aminotransferase: H8R18_07185; histidinol-phosphate aminotransferase: H8R18_03130, hisC (H8R18_08815).
